Methylglyoxal degradation in Alysiella crassa

Class: Secondary metabolite metabolism. Proteins placed by automatic annotation (unreviewed entries).

Sub-pathway: (R)-lactate from methylglyoxal
Step 1 of 2: lactoylglutathione lyase (EC 4.4.1.5). Genes: gloA (NCTC10283_01113, A0A376BMI7)
  (R)-S-lactoylglutathione = methylglyoxal + glutathione [RHEA:19069]
